Pathway: Carbapenem biosynthesis - Enterococcus cecorum
KEGG pathway ecec00332
Organism: Enterococcus cecorum (Prokaryotes > Bacteria > Bacilli > Enterococcus)
Genes are placed on KEGG's reference pathway by orthology. The organism may not use every step.
Class: Metabolism > Biosynthesis of other secondary metabolites

[Reactions]
* L-Glutamate => L-Glutamyl 5-phosphate. ATP + L-Glutamate <=> ADP + L-Glutamyl 5-phosphate (R00239, EC 2.7.2.11). Catalysed by glutamate 5-kinase: proB (NCTC12421_00052).
* L-Glutamyl 5-phosphate => L-Glutamate 5-semialdehyde. L-Glutamate 5-semialdehyde + Orthophosphate + NADP+ <=> L-Glutamyl 5-phosphate + NADPH + H+ (R03313, EC 1.2.1.41). Catalysed by glutamate-5-semialdehyde dehydrogenase: proA (NCTC12421_00051).
